Klebsiella quasipneumoniae subsp. similipneumoniae G747
=======================================================

Carbohydrate-active enzymes of this genome, by CAZy family (locus or protein name [GenBank protein]).
Taxonomy ID: 1463164
Lineage: cellular organisms; Bacteria; Pseudomonadati; Pseudomonadota; Gammaproteobacteria; Enterobacterales; Enterobacteriaceae; Klebsiella; Klebsiella pneumoniae complex; Klebsiella quasipneumoniae
Glycoside Hydrolases (GH) in 74 proteins; GlycosylTransferases (GT) in 47 proteins; Polysaccharide Lyases (PL) in 1 proteins; Carbohydrate Esterases (CE) in 5 proteins; Carbohydrate-Binding Modules (CBM) in 13 proteins

GH1 (9): BME36_011965 [AZJ27604.1]; BME36_018615 [AZJ28797.1]; BME36_005570 [AZJ26464.1]; BME36_004685 [AZJ26298.1]; BME36_012585 [AZJ27709.1]; BME36_004165 [AZJ26205.1]; BME36_009170 [AZJ27114.1]; BME36_005660 [AZJ26481.1]; BME36_007560 [AZJ26823.1]
GH2 (3): BME36_015815 [AZJ28295.1]; BME36_028840 [AZJ30841.1]; BME36_014355 [AZJ28035.1]
GH3 (3): BME36_016960 [AZJ28508.1]; BME36_006430 [AZJ26620.1]; BME36_009210 (BglX) [AZJ27121.1]
GH4 (5): BME36_013945 [AZJ27956.1]; BME36_016250 [AZJ28376.1]; BME36_025235 [AZJ29992.1]; BME36_000455 [AZJ25533.1]; BME36_000075 [AZJ25468.1]
GH5+CBM35 (1): BME36_005565 [AZJ26463.1]
GH8 (2): BME36_001115 [AZJ25649.1]; BME36_001155 [AZJ25657.1]
GH13 (4): BME36_024475 (TreC) [AZJ29855.1]; BME36_013215 [AZJ27828.1]; BME36_000855 [AZJ25604.1]; BME36_010095 [AZJ27278.1]
GH18 (1): BME36_016425 [AZJ28409.1]
GH19 (1): BME36_006115 [AZJ26560.1]
GH23 (5): BME36_023460 [AZJ29671.1]; BME36_025540 [AZJ30046.1]; BME36_007265 (MltF) [AZJ26768.1]; BME36_010740 (EmtA) [AZJ27389.1]; BME36_003810 (MltC) [AZJ30374.1]
GH23+CBM50+CBM50 (1): BME36_022115 [AZJ29426.1]
GH24 (2): BME36_018340 [AZJ28750.1]; BME36_008155 [AZJ30419.1]
GH28 (1): BME36_007540 [AZJ26819.1]
GH31 (2): BME36_000445 [AZJ25531.1]; BME36_018590 [AZJ28792.1]
GH32 (3): BME36_029670 [AZJ30973.1]; BME36_020435 [AZJ29122.1]; BME36_004625 [AZJ26286.1]
GH33 (1): BME36_014240 [AZJ28014.1]
GH36 (1): BME36_026770 [AZJ30252.1]
GH37 (2): BME36_001220 (TreF) [AZJ25668.1]; BME36_010760 [AZJ27393.1]
GH42 (2): BME36_024645 [AZJ29889.1]; BME36_020990 [AZJ29221.1]
GH43 (1): BME36_022810 [AZJ29548.1]
GH43+CBM91 (2): BME36_024165 [AZJ29801.1]; BME36_003670 [AZJ26120.1]
GH53 (1): BME36_020995 [AZJ29222.1]
GH77 (1): BME36_001655 [AZJ25743.1]
GH78 (1): BME36_012955 [AZJ27779.1]
GH102 (1): BME36_005045 [AZJ26367.1]
GH103 (1): BME36_005780 [AZJ26502.1]
GH104 (1): BME36_003290 [AZJ26051.1]
GH105 (2): BME36_007530 [AZJ26818.1]; BME36_010260 [AZJ27302.1]
GH108 (1): BME36_007025 [AZJ26721.1]
GH127 (1): BME36_000830 [AZJ25599.1]
GH186 (2): BME36_017185 (MdoG) [AZJ30522.1]; BME36_012670 [AZJ27725.1]
GHnc (3): BME36_028075 [AZJ30706.1]; BME36_000860 [AZJ25605.1]; BME36_017005 (YceG) [AZJ30518.1]
GT2 (12): BME36_009555 [AZJ27185.1]; BME36_025185 (PgaC) [AZJ29983.1]; BME36_017180 (MdoH) [AZJ28548.1]; BME36_000640 [AZJ25567.1]; BME36_009535 [AZJ27181.1]; BME36_000715 [AZJ25580.1]; BME36_000650 [AZJ25569.1]; BME36_009630 [AZJ27200.1]; BME36_015785 [AZJ28289.1]; BME36_001350 [AZJ25687.1]; BME36_001095 (BcsA) [AZJ25645.1]; BME36_001145 [AZJ25655.1]
GT4 (2): BME36_000655 [AZJ25570.1]; BME36_000660 [AZJ25571.1]
GT5 (2): BME36_001615 (GlgA) [AZJ25735.1]; BME36_029755 (GlgA) [AZJ30985.1]
GT9 (4): BME36_000690 (RfaC) [AZJ25575.1]; BME36_000665 (RfaQ) [AZJ25572.1]; BME36_000675 (fragment) [AZJ30348.1]; BME36_000695 (RfaF) [AZJ25576.1]
GT19 (1): BME36_022270 [AZJ29448.1]
GT20 (1): BME36_010245 [AZJ27299.1]
GT25+GH16 (1): BME36_012160 [AZJ27636.1]
GT26 (1): BME36_026295 [AZJ30171.1]
GT28 (1): BME36_022910 (MurG) [AZJ29568.1]
GT30 (1): BME36_000645 [AZJ25568.1]
GT35 (4): BME36_029750 [AZJ30984.1]; BME36_001650 [AZJ25742.1]; BME36_017555 [AZJ28609.1]; BME36_001620 [AZJ25736.1]
GT51 (4): BME36_002510 [AZJ25904.1]; BME36_022430 [AZJ29479.1]; BME36_001750 [AZJ25761.1]; BME36_007420 [AZJ26797.1]
GT56 (1): BME36_026305 [AZJ30173.1]
GT73 (1): BME36_000685 [AZJ25574.1]
GT83 (1): BME36_001365 [AZJ25690.1]
GT99+GT102+GT103 (1): BME36_009645 [AZJ27203.1]
GT111 (1): BME36_009545 [AZJ27183.1]
GT119 (2): BME36_022915 (FtsW) [AZJ29569.1]; BME36_019565 (RodA) [AZJ28958.1]
GT120 (1): BME36_026300 [AZJ30172.1]
GT121 (1): BME36_000680 [AZJ30349.1]
GTnc (2): BME36_012165 [AZJ27637.1]; BME36_009540 [AZJ27182.1]
PL22 (1): BME36_004595 [AZJ26280.1]
CE4 (1): BME36_013465 (PuuE) [AZJ27874.1]
CE4+GH153 (1): BME36_025180 (PgaB) [AZJ29982.1]
CE8 (1): BME36_018925 [AZJ28857.1]
CE9 (1): BME36_019405 [AZJ28935.1]
CE11 (1): BME36_022880 [AZJ29562.1]
CBM34+GH13 (1): BME36_021440 [AZJ29308.1]
CBM41+CBM48+GH13 (1): BME36_022450 (PulA) [AZJ29482.1]
CBM48+GH13 (3): BME36_001605 (GlgX) [AZJ25733.1]; BME36_001600 (GlgB) [AZJ25732.1]; BME36_029765 (GlgB) [AZJ30987.1]
CBM50 (3): BME36_004235 [AZJ26218.1]; BME36_010350 (MepM) [AZJ27320.1]; BME36_005365 (NlpD) [AZJ26428.1]